Organism: Pseudogulbenkiania ferrooxidans 2002. Proteins placed by automatic annotation (unreviewed entries).

Sub-pathway: phosphatidylglycerol from CDP-diacylglycerol
Step 2 of 2: phosphatidylglycerophosphatase (EC 3.1.3.27). Genes: FuraDRAFT_0834 (B9YZT5)
  a 1,2-diacyl-sn-glycero-3-phospho-(1'-sn-glycero-3'-phosphate) + H2O = a 1,2-diacyl-sn-glycero-3-phospho-(1'-sn-glycerol) + phosphate [RHEA:33751]

Pathway: phosphatidylglycerol biosynthesis (phospholipid metabolism) in Pseudogulbenkiania ferrooxidans 2002.
